Pathway: beta-Alanine metabolism - Priestia aryabhattai
KEGG pathway parh00410
Organism: Priestia aryabhattai (Prokaryotes > Bacteria > Bacilli > Priestia)
Derived from the reference map by orthology, which does not show that the pathway is active here.
Only part of this genome's gene assignments is listed here.
Class: Metabolism > Metabolism of other amino acids

## Pyrimidine degradation, uracil => beta-alanine, thymine => 3-aminoisobutanoate (module M00046, complete in this genome)
1) Uracil <=> 5,6-Dihydrouracil. 5,6-Dihydrouracil + NAD+ <=> Uracil + NADH + H+ (R00977, EC 1.3.1.1). Catalysed by dihydropyrimidine dehydrogenase (NAD+) subunit PreA: preA (I5S86_10075).
2) 5,6-Dihydrouracil <=> 3-Ureidopropionate. 5,6-Dihydrouracil + H2O <=> 3-Ureidopropionate (R02269, EC 3.5.2.2). Catalysed by dihydropyrimidinase: hydA (I5S86_10085).
3) 3-Ureidopropionate <=> beta-Alanine. 3-Ureidopropionate + H2O <=> beta-Alanine + CO2 + Ammonia (R00905, EC 3.5.1.6). Catalysed by beta-ureidopropionase / N-carbamoyl-L-amino-acid hydrolase: I5S86_10095.
4) New starting compound: Thymine => (R)-5,6-Dihydrothymine. (R)-5,6-Dihydrothymine + NAD+ <=> Thymine + NADH + H+ (R11026, EC 1.3.1.1). Catalysed by dihydropyrimidine dehydrogenase (NAD+) subunit PreA: preA.
5) (R)-5,6-Dihydrothymine => (R)-3-Ureidoisobutyrate. (R)-5,6-Dihydrothymine + H2O <=> (R)-3-Ureidoisobutyrate (R03055, EC 3.5.2.2). Catalysed by dihydropyrimidinase: hydA.
6) (R)-3-Ureidoisobutyrate => (R)-3-Amino-2-methylpropanoate. (R)-3-Ureidoisobutyrate + H2O <=> (R)-3-Amino-2-methylpropanoate + CO2 + Ammonia (R04666, EC 3.5.1.6). Catalysed by beta-ureidopropionase / N-carbamoyl-L-amino-acid hydrolase: I5S86_10095.

## Further reactions
  Propanoyl-CoA <=> Propenoyl-CoA. Electron-transferring flavoprotein + Propanoyl-CoA <=> Reduced electron-transferring flavoprotein + Propenoyl-CoA (R04432, EC 1.3.8.1). Catalysed by butyryl-CoA dehydrogenase: I5S86_20105.
  Propanoyl-CoA <=> Propenoyl-CoA. Propanoyl-CoA + Oxygen <=> Propenoyl-CoA + Hydrogen peroxide (R12356, EC 1.3.3.6). Catalysed by acyl-CoA oxidase: I5S86_25960.
  Propenoyl-CoA <=> 3-Hydroxypropionyl-CoA. 3-Hydroxypropionyl-CoA <=> Propenoyl-CoA + H2O (R03045, EC 4.2.1.17). Catalysed by enoyl-CoA hydratase: I5S86_20100; 3-hydroxyacyl-CoA dehydrogenase / enoyl-CoA hydratase / 3-hydroxybutyryl-CoA epimerase / enoyl-CoA isomerase: fadB (I5S86_09175).

## Modules complete in this genome
  Pyrimidine degradation, uracil => beta-alanine, thymine => 3-aminoisobutanoate (M00046)
